Organism: Caulobacter henricii. Proteins placed by automatic annotation (unreviewed entries).

Member: D-glycero-beta-D-manno-heptose 1-phosphate adenylyltransferase (EC 2.7.7.70); D-glycero-beta-D-manno-heptose-7-phosphate kinase (EC 2.7.1.167). Genes: hldE (AQ619_17265, A0A0N7JI20)
  D-glycero-beta-D-manno-heptose 1-phosphate + ATP + H(+) = ADP-D-glycero-beta-D-manno-heptose + diphosphate [RHEA:27465]
  D-glycero-beta-D-manno-heptose 7-phosphate + ATP = D-glycero-beta-D-manno-heptose 1,7-bisphosphate + ADP + H(+) [RHEA:27473]
Member: lipid IVA 3-deoxy-D-manno-octulosonic acid transferase (EC 2.4.99.12). Genes: AQ619_15815 (A0A0P0P2I0)
  lipid IVA (E. coli) + CMP-3-deoxy-beta-D-manno-octulosonate = alpha-Kdo-(2->6)-lipid IVA (E. coli) + CMP + H(+) [RHEA:28066]

Pathway: LPS core biosynthesis (bacterial outer membrane biogenesis) in Caulobacter henricii.
